Organism: Sus scrofa

Receptors in cell-cell communication lists:
- LRP2 (Low-density lipoprotein receptor-related protein 2): listed by ConnectomeDB2025; inferred from the human pair; PMID 11772027, 7768901
- LRP8: listed by ConnectomeDB2025; inferred from the human pair; PMID 24381170
- PLXNA4: listed by ConnectomeDB2025; inferred from the human pair; PMID 27378688
- TREM2: listed by ConnectomeDB2025; inferred from the human pair; PMID 27477018
- VLDLR: listed by ConnectomeDB2025; inferred from the human pair; PMID 24381170

Ligand: CLU
Protein name: Clusterin